# Vancomycin resistance - Mycolicibacterium duvalii
KEGG pathway mdu01502
Organism: Mycolicibacterium duvalii (Prokaryotes > Bacteria > Actinomycetota > Mycolicibacterium)
Derived from the reference map by orthology, which does not show that the pathway is active here.
Only part of this genome's gene assignments is listed here.
Class: Human Diseases > Drug resistance: antimicrobial

Genes:
* mraY (MDUV_09060): phospho-N-acetylmuramoyl-pentapeptide-transferase [K01000; EC 2.7.8.13]
* alr (MDUV_32860): alanine racemase [K01775; EC 5.1.1.1]
* ddl (MDUV_23830): D-alanine-D-alanine ligase [K01921; EC 6.3.2.4]
* murF (MDUV_09050): UDP-N-acetylmuramoyl-tripeptide--D-alanyl-D-alanine ligase [K01929; EC 6.3.2.10]
* murG (MDUV_09090): UDP-N-acetylglucosamine--N-acetylmuramyl-(pentapeptide) pyrophosphoryl-undecaprenol N-acetylglucosamine transferase [K02563; EC 2.4.1.227]
